Pathway: Cell cycle - yeast - Metarhizium robertsii
KEGG pathway maj04111
Organism: Metarhizium robertsii (Eukaryotes > Fungi > Ascomycetes > Sordariomycetes)
Derived from the reference map by orthology, which does not show that the pathway is active here.
Class: Cellular Processes > Cell growth and death

## Interactions and regulation (reference wiring, genes placed by orthology)
  MAA_03926 [TTK] activates MAA_08191 [MAD1] by phosphorylation.
  MAA_08191 [MAD1] dissociates from the complex of MAA_07751 [MAD2] + MAA_00735 [CDC20].
  The complex of MAA_07751 [MAD2] + MAA_00735 [CDC20] activates the complex of MAA_07751 [MAD2] + MAA_00735 [CDC20] + MAA_06322 [BUB3].
  The complex of MAA_07751 [MAD2] + MAA_00735 [CDC20] + MAA_06322 [BUB3] inhibits the complex of MAA_04652 [APC1] group (MAA_04652 [APC1], MAA_03913 [APC2], MAA_03443 [APC3], MAA_03573 [APC4], MAA_03722 [APC5], MAA_01547 [APC6], MAA_09174 [APC8], MAA_02591 [APC10], MAA_00520 [APC11]) + MAA_00735 [CDC20].
  The complex of MAA_04652 [APC1] group + MAA_00735 [CDC20] inhibits MAA_03661 [CDH1] by ubiquitination.
  MAA_05173 [HRAD1] binds MAA_04096 [HRAD17].
  The complex of MAA_05788 [SKP1]/MAA_05122 [CUL1]/MAA_00593 [RBX1] + MAA_01936 [CDC4]/MAA_10971 [CDC4] inhibits MAA_04081 [CDC6] by ubiquitination.
  MAA_04081 [CDC6] binds MAA_00219 [ORC1] group (MAA_00219 [ORC1], MAA_08403 [ORC2], MAA_07217 [ORC3], MAA_06310 [ORC4], MAA_05320 [ORC5], MAA_01778 [ORC6]).
  MAA_00219 [ORC1] group binds MAA_09169 [MCM5] group (MAA_09169 [MCM5], MAA_05659 [MCM7], MAA_04206 [MCM4], MAA_09215 [MCM2], MAA_05286 [MCM3], MAA_02730 [MCM6]).
  The complex of MAA_00231 [BUB1] + MAA_06322 [BUB3] activates MAA_00735 [CDC20] by phosphorylation.
  MAA_06322 [BUB3] activates the complex of MAA_07751 [MAD2] + MAA_00735 [CDC20] + MAA_06322 [BUB3].
  MAA_05678 [CHEK2] inhibits MAA_06806 [RFX1_2_3].
  MAA_02264 [CDC28] activates MAA_02803 [SWI6] by phosphorylation.
  MAA_02264 [CDC28] acts indirectly on the complex of MAA_03621 [PHO85] + MAA_02263 [PCL1].
  MAA_02264 [CDC28] activates MAA_02803 [SWI6] by phosphorylation.
  MAA_02264 [CDC28] activates MAA_04081 [CDC6] by phosphorylation.
  MAA_04151 [MIH1] activates MAA_02264 [CDC28] by dephosphorylation.
  MAA_08116 [CKS1] binds MAA_02264 [CDC28].
  MAA_03991 [BUB2] inhibits MAA_01319 [TEM1].
  MAA_01748 [PHO81] inhibits MAA_03621 [PHO85].
  MAA_01748 [PHO81] is linked to Orthophosphate (relation type not given).
  MAA_07961 [CDC45] binds MAA_09169 [MCM5] group.
  The complex of MAA_02069 [DBF4] + MAA_06688 [CDC7] activates MAA_09169 [MCM5] group by phosphorylation.
  The complex of MAA_05788 [SKP1]/MAA_05122 [CUL1]/MAA_00593 [RBX1] + MAA_07168 [MET30] inhibits MAA_03072 [SWE1] by ubiquitination.
  MAA_03072 [SWE1] inhibits the complex of MAA_02264 [CDC28] + MAA_00172 [CLB2] by phosphorylation.
  The complex of MAA_02264 [CDC28] + MAA_00172 [CLB2] inhibits MAA_04569 [SWI5] by phosphorylation.
  MAA_04569 [SWI5] induces expression of MAA_03621 [PHO85].
  The complex of MAA_07375 [HSL1] + MAA_02573 [PRMT5] inhibits MAA_03072 [SWE1] by phosphorylation.
  The complex of MAA_04652 [APC1] group + MAA_03661 [CDH1] inhibits MAA_00172 [CLB2] by ubiquitination.
  The complex of MAA_03821 [DBF2] + MAA_01679 [MOB1] activates MAA_04173 [CDC14] by phosphorylation.
  MAA_04173 [CDC14] activates MAA_03661 [CDH1] and MAA_04569 [SWI5] by dephosphorylation.

## Genes
  MAA_02264: Cell division control protein 2 (Cyclin-dependent protein kinase) [K04563; EC 2.7.11.22]
  MAA_02803: ankyrin repeat domain-containing protein 52 [K06648]
  MAA_03224: DNA-binding domain-containing/ankyrin domain-containing protein [K06647]
  MAA_04081: cell division control protein Cdc6 [K02213]
  MAA_00219: origin recognition complex subunit 1 [K02603]
  MAA_08403: origin recognition complex subunit 2 [K02604]
  MAA_07217: origin recognition complex subunit [K02605]
  MAA_06310: hypothetical protein [K02606]
  MAA_05320: Origin recognition complex, subunit 5 [K02607]
  MAA_01778: origin recognition complex subunit 6 [K02608]
  MAA_09215: DNA replication licensing factor mcm2 [K02540; EC 5.6.2.3]
  MAA_05286: DNA replication licensing factor mcm3 [K02541; EC 5.6.2.3]
  MAA_04206: cell division control protein 54 [K02212; EC 5.6.2.3]
  MAA_09169: MCM2/3/5 family protein [K02209; EC 5.6.2.3]
  MAA_02730: MCM2/3/5 family protein [K02542; EC 5.6.2.3]
  MAA_05659: DNA replication licensing factor mcm7 [K02210; EC 5.6.2.3]
  MAA_06688: Protein kinase-like protein [K02214; EC 2.7.11.1]
  MAA_02069: Zinc finger, DBF-type [K02309]
  MAA_07961: CDC45-like protein [K06628]
  MAA_07379: Transcription factor, MADS-box [K12412]
  MAA_04503: mitogen-activated protein kinase [K04371; EC 2.7.11.24]
  MAA_04652: hypothetical protein [K03348]
  MAA_03913: anaphase-promoting complex subunit ApcB, putative [K03349]
  MAA_03443: Tetratricopeptide repeat protein [K03350]
  MAA_03573: anaphase-promoting complex component Cut20/Apc4 [K03351]
  MAA_03722: Tetratricopeptide-like helical [K03352]
  MAA_01547: cell division control protein 16 [K03353]
  MAA_09174: anaphase-promoting complex subunit CDC23 [K03355]
  MAA_02591: Anaphase-promoting complex, subunit 10/DOC domain protein [K03357]
  MAA_00520: zinc finger domain-containing protein [K03358]
  MAA_00735: WD-repeat containing protein slp1 [K03363]
  MAA_05788: SKP1 component [K03094]
  MAA_05122: cullin-2 [K03347]
  MAA_00593: zinc finger domain-containing protein [K03868; EC 2.3.2.32]
  MAA_05001: Cyclin-like F-box [K03360]
  MAA_01936: WD repeat domain-containing protein [K03361]
  MAA_10971: hypothetical protein [K03361]
  MAA_02263: cyclin [K06656]
  MAA_03621: Protein kinase, catalytic domain protein [K06655; EC 2.7.11.22]
  MAA_01748: ankyrin repeat protein nuc-2 [K06653]
  MAA_07313: Cyclin B, G2/mitotic-specific [K06659]
  MAA_03926: Protein kinase, ATP binding site [K08866; EC 2.7.12.1]
  MAA_08191: M protein repeat protein [K06679]
  MAA_07751: DNA-binding HORMA [K02537]
  MAA_00231: Mitotic checkpoint serine/threonine protein kinase, Bub1 [K02178; EC 2.7.11.1]
  MAA_06322: WD40-repeat-containing domain protein [K02180]
  MAA_04447: DASH complex, subunit Dam1 [K02307]
  MAA_00521: serine/threonine protein kinase [K02216; EC 2.7.11.1]
  MAA_03454: separin [K02365; EC 3.4.22.49]
  MAA_00251: protein phosphatase PP2A regulatory subunit [K04354]
  MAA_05062: serine/threonine-protein phosphatase PP2A catalytic subunit [K04382; EC 3.1.3.16]
  MAA_03580: protein phosphatase PP2A regulatory subunit [K03456]
  MAA_03991: Rab-GAP/TBC domain protein [K02179]
  MAA_01319: protein TEM1 [K06682]
  MAA_03821: serine/threonine protein kinase, AGC family [K06684; EC 2.7.11.-]
  MAA_01679: Mob1/phocein family protein [K06685]
  MAA_04173: tyrosine-protein phosphatase CDC14 [K06639; EC 3.1.3.16, 3.1.3.48]
  MAA_04569: C2H2 transcription factor Swi5 [K09202]
  MAA_03661: WD40 repeat-like-containing domain protein [K03364]
  MAA_00172: Cyclin B, G2/mitotic-specific [K23469]
  MAA_04151: rhodanese-like domain-containing protein [K02555; EC 3.1.3.48]
  MAA_08116: cyclin-dependent kinase regulatory subunit [K02219]
  MAA_03072: Protein kinase-like protein [K03114; EC 2.7.11.1]
  MAA_07168: sulfur controller-2 [K10259]
  MAA_11120: hypothetical protein [K18669; EC 2.7.12.1]
  MAA_07375: Serine/threonine-protein kinase domain protein [K02515; EC 2.7.11.-]
  MAA_02573: protein arginine N-methyltransferase [K02516; EC 2.1.1.320]
  MAA_05173: Repair protein Rad1/Rec1 [K02830; EC 3.1.11.2]
  MAA_04096: cell cycle checkpoint protein RAD17 [K06662]
  MAA_02819: DNA replication checkpoint mediator [K11272]
  MAA_05678: SMAD/FHA protein kinase [K06641; EC 2.7.11.1]
  MAA_06806: cephalosporin [K09173]
